Organism: Photorhabdus australis subsp. thailandensis. Proteins placed by automatic annotation (unreviewed entries).

Member: ribonucleoside-diphosphate reductase (EC 1.17.4.1). Genes: nrdF (Ppb6_01278, A0A1C0U6T6), nrdE (Ppb6_01277, A0A1C0U6W8), nrdA (Ppb6_00945, A0A1C0U7S0)
  a 2'-deoxyribonucleoside 5'-diphosphate + [thioredoxin]-disulfide + H2O = a ribonucleoside 5'-diphosphate + [thioredoxin]-dithiol [RHEA:23252]
Other members. Genes: nrdB (Ppb6_00946, A0A1C0U7S8)

Pathway: DNA replication (genetic information processing) in Photorhabdus australis subsp. thailandensis.
